One subsystem of Path2Models BMID000000140689, a genome-scale metabolic model of Uncultured termite group 1 bacterium phylotype Rs-D17: 14 reactions and 17 genes.
The model assigns no subsystems; reactions are grouped by the KEGG pathway of their KEGG reaction, so a group may be only a fragment of its pathway. Arrows are two-way because the pipeline did not curate directions.

- UDP-N-acetyl-alpha-D-glucosamine(2-) + phosphoenolpyruvate <-> UDP-N-acetyl-3-O-(1-carboxylatovinyl)-alpha-D-glucosamine + phosphate in the intracellular. Phosphoenolpyruvate:UDP-N-acetyl-D-glucosamine 1-carboxyvinyl-transferase (EC 2.5.1.7), encoded by TGRD_401 or MetaCyc_GJAD_430_MONOMER.
- H(+) + NADH(2-) + UDP-N-acetyl-3-O-(1-carboxylatovinyl)-alpha-D-glucosamine <-> UDP-N-acetyl-alpha-D-muramate + NAD(+) in the intracellular. UDP-N-acetylmuramate:NADP+ oxidoreductase (EC 1.1.1.158), encoded by TGRD_637.
- H(+) + UDP-N-acetyl-3-O-(1-carboxylatovinyl)-alpha-D-glucosamine + NADPH <-> NADP(+) + UDP-N-acetyl-alpha-D-muramate in the intracellular. UDP-N-acetylmuramate:NADP+ oxidoreductase (EC 1.1.1.158), encoded by TGRD_637 or MetaCyc_GJAD_681_MONOMER.
- H(+) + GTP + alpha-D-mannose 1-phosphate(2-) <-> diphosphate(3-) + GDP-alpha-D-mannose in the intracellular. GTP:alpha-D-mannose-1-phosphate guanylyltransferase (EC 2.7.7.13), encoded by MetaCyc_GJAD_757_MONOMER.
- H(+) + diphosphate(3-) + UDP-N-acetyl-alpha-D-glucosamine(2-) <-> H(+) + UTP (3-) + N-acetyl-alpha-D-glucosamine 1-phosphate(2-) in the intracellular. UTP:N-acetyl-alpha-D-glucosamine-1-phosphate uridylyltransferase (EC 2.7.7.23), encoded by TGRD_711 or MetaCyc_GJAD_757_MONOMER.
- H(+) + CoA + N-acetyl-alpha-D-glucosamine 1-phosphate(2-) <-> acetyl-CoA(4-) + alpha-D-glucosamine 1-phosphate(1-) in the intracellular. Acetyl-CoA:D-glucosamine-1-phosphate N-acetyltransferase (EC 2.3.1.157), encoded by TGRD_711 or MetaCyc_GJAD_757_MONOMER.
- alpha-D-glucosamine 1-phosphate(1-) <-> 2-ammonio-2-deoxy-D-glucopyranose 6-phosphate(1-) in the intracellular. D-Glucosamine 1-phosphate 1,6-phosphomutase (EC 5.4.2.10, 5.4.2.2), encoded by TGRD_210 or MetaCyc_GJAD_227_MONOMER.
- L-glutamine zwitterion + beta-D-fructofuranose 6-phosphate(2-) <-> 2-ammonio-2-deoxy-D-glucopyranose 6-phosphate(1-) + L-glutamate in the intracellular. L-glutamine:D-fructose-6-phosphate isomerase (deaminating) (EC 2.6.1.16), encoded by TGRD_212 or MetaCyc_GJAD_229_MONOMER.
- H2O + 2-ammonio-2-deoxy-D-glucopyranose 6-phosphate(1-) <-> NH4(+) + beta-D-fructofuranose 6-phosphate(2-) in the intracellular. D-glucosamine-6-phosphate aminohydrolase (ketol isomerizing) (EC 3.5.99.6), encoded by TGRD_212.
- beta-D-fructofuranose 6-phosphate(2-) <-> alpha-D-glucose 6-phosphate(2-) in the intracellular. alpha-D-Glucose 6-phosphate ketol-isomerase (EC 5.3.1.9), encoded by TGRD_418 or MetaCyc_GJAD_447_MONOMER.
- beta-D-fructofuranose 6-phosphate(2-) <-> D-mannopyranose 6-phosphate(2-) in the intracellular. D-mannose-6-phosphate aldose-ketose-isomerase (EC 5.3.1.8), encoded by MetaCyc_GJAD_54_MONOMER.
- 2 H(+) + D-mannopyranose 6-phosphate(2-) + Protein histidine <-> D-mannopyranose + Protein N(pi)-phospho-L-histidine in the intracellular. Protein-N(pai)-phosphohistidine:sugar N(pai)-phosphotransferase (EC 2.7.1.69), encoded by TGRD_434 or TGRD_435 or TGRD_436 or TGRD_437.
- H(+) + D-mannopyranose 6-phosphate(2-) + ADP <-> D-mannopyranose + ATP in the intracellular. ATP:D-mannose 6-phosphotransferase (EC 2.7.1.1, 2.7.1.7), encoded by TGRD_434 or TGRD_435 or TGRD_436 or TGRD_437.
- alpha-D-mannose 1-phosphate(2-) <-> D-mannopyranose 6-phosphate(2-) in the intracellular. D-mannose 6-phosphate 1,6-phosphomutase (EC 5.4.2.8), encoded by MetaCyc_GJAD_227_MONOMER.

Genes: TGRD_418, MetaCyc_GJAD_447_MONOMER, TGRD_434, TGRD_435, TGRD_436, TGRD_437, TGRD_212, MetaCyc_GJAD_229_MONOMER, TGRD_711, MetaCyc_GJAD_757_MONOMER, TGRD_210, MetaCyc_GJAD_227_MONOMER, TGRD_401, MetaCyc_GJAD_430_MONOMER, TGRD_637, MetaCyc_GJAD_681_MONOMER, MetaCyc_GJAD_54_MONOMER

Subsystem: Amino sugar and nucleotide sugar metabolism